EMBL GEMs Mastigocladopsis repens PCC 10914: Tyrosine metabolism
Organism: Mastigocladopsis repens PCC 10914
4 reactions and 1 gene.
The model file names no subsystems; reactions are grouped by the subsystem or pathway that their identifiers have in BiGG, VMH, KEGG or MetaCyc, so a group may be only a fragment of its pathway.

- H2O + NAD+ + 2-Hydroxy-5-carboxymethylmuconate-Semialdehyde => 2 H+ + NADH + 5-Carboxymethyl-2-hydroxymuconate in the cytosol. 4 carboxy 2 hydroxymuconate 6 semialdehyde dehydrogenase (EC 1.2.1.60), no gene assigned.
- 5-Carboxymethyl-2-hydroxymuconate => 5-Carboxy-2-oxohept-3-enedioate in the cytosol. 5 carboxymethyl 2 hydroxymuconate delta isomerase (EC 5.3.3.10), no gene assigned.
- H+ + 5-Carboxy-2-oxohept-3-enedioate => CO2 + 2-Hydroxyhepta-2-4-dienedioate in the cytosol. 5 carboxy 2 oxohept 3 enedioate decarboxylation, no gene assigned.
- 2-Hydroxyhepta-2-4-dienedioate <=> 2-Oxohept-3-ene-1,7-dioate in the cytosol. 2-hydroxyhepta-2,4-diene-1,7-dioate isomerase, encoded by WP_026082888.1.